One subsystem of 512402.5 (emmamglass/ProbioticsAndWomensHealth), a genome-scale metabolic model of Mycobacterium heraklionense: 6 reactions and 6 genes.
The model file names no subsystems; reactions are grouped by the subsystem or pathway that their identifiers have in BiGG, VMH, KEGG or MetaCyc, so a group may be only a fragment of its pathway.
The model names genes by KEGG entries, such as mmin:MMIN_07610. These are probably homologs, not this organism's own genes.

reaction | equation | compartment | EC | gene rule | PMID
Acetate Kinase (Ec:2.7.2.1) | ATP + Acetate ⇌ Acetylphosphate + ADP | cytosol | 2.7.2.1, 2.7.2.15 | mmin:MMIN_07610 | -
Acetyl-Coa:Phosphate Acetyltransferase | Phosphate + Acetyl-CoA ⇌ CoA + Acetylphosphate | cytosol | 2.3.1.8 | mhib:MHIB_24690 | -
3-Sulfino-L-alanine carboxy-lyase | H+ + 3-Sulfinoalanine → Hypotaurine + CO2 | cytosol | 4.1.1.15, 4.1.1.29 | mter:4434518_03229 | -
3-Sulfo-L-Alanine Carboxy-Lyase (Taurine-Forming) | H+ + L-Cysteate → Taurine + CO2 | cytosol | 4.1.1.-, 4.1.1.15, 4.1.1.29 | mter:4434518_03229 | -
(5-L-Glutamyl)-Peptide:Taurine 5-Glutamyltransferase | (5-L-Glutamyl)-peptide + Taurine ⇌ 5-Glutamyl-taurine + Peptide | cytosol | 2.3.2.2 | amd:AMED_0106 | -
Taurine, 2-oxoglutarate:O2 oxidoreductase (sulfite-forming) | O2 + 2-Oxoglutarate + Taurine → Aminoacetaldehyde + CO2 + Succinate + Sulfite | cytosol | 1.14.11.17 | acc:BDGL_001190 or hyn:F9K07_00150 | -

Subsystem: Taurine and hypotaurine metabolism